Organism: Cenchrus purpureus
Source: MapMan bin assignment (PLAZA 5.0)

Assembly platform component TRA1 (3):
GWHGAORA006087, GWHGAORA049766, GWHGAORA049782

Component ADA1 (8):
GWHGAORA050829 GWHGAORA019727 GWHGAORA014318 GWHGAORA034917 GWHGAORA063445 GWHGAORA029742 GWHGAORA014330 GWHGAORA020985

Component SPT20/ADA5 (3):
GWHGAORA052558, GWHGAORA017874, GWHGAORA052553

Component HAF/TAF1 (5):
GWHGAORA057158, GWHGAORA014342, GWHGAORA014334, GWHGAORA034982, GWHGAORA029324

Component SPT3/TAF13 (1):
GWHGAORA042248

MapMan bin: RNA biosynthesis > RNA polymerase II-dependent transcription > transcription co-activation > SAGA complex > SPT recruitment module
Identifier: 15.3.4.3.3
Parent bin: RNA biosynthesis > RNA polymerase II-dependent transcription > transcription co-activation > SAGA complex
Child terms with annotated genes: RNA biosynthesis > RNA polymerase II-dependent transcription > transcription co-activation > SAGA complex > SPT recruitment module > assembly platform component TRA1 (3); RNA biosynthesis > RNA polymerase II-dependent transcription > transcription co-activation > SAGA complex > SPT recruitment module > component ADA1 (8); RNA biosynthesis > RNA polymerase II-dependent transcription > transcription co-activation > SAGA complex > SPT recruitment module > component SPT20/ADA5 (3); RNA biosynthesis > RNA polymerase II-dependent transcription > transcription co-activation > SAGA complex > SPT recruitment module > component HAF/TAF1 (5); RNA biosynthesis > RNA polymerase II-dependent transcription > transcription co-activation > SAGA complex > SPT recruitment module > component SPT3/TAF13 (1)
